Protein translocation > endoplasmic reticulum > co-translational insertion system > Sec61 subcomplex > subunit beta
Chara braunii, MapMan bin assignment (PLAZA 5.0)

Identifier: 23.3.1.3.2
Parent bin: Protein translocation > endoplasmic reticulum > co-translational insertion system > Sec61 subcomplex

Genes assigned to this bin (2):
- CBR_g22251
- CBR_g22253
